# RNA biosynthesis > RNA polymerase II-dependent transcription > transcription co-activation > MEDIATOR complex > head module > component MED17

Organism: Trifolium pratense
Source: MapMan bin assignment (PLAZA 5.0)

Genes assigned to this bin (1):
- TPR.G10691

Identifier: 15.3.4.4.1.4
Parent bin: RNA biosynthesis > RNA polymerase II-dependent transcription > transcription co-activation > MEDIATOR complex > head module
